Organism: Cohnella phaseoli. Proteins placed by automatic annotation (unreviewed entries).

Other members. Genes: DFP98_103112 (A0A3D9KIQ4)

Pathway: acetoin degradation (ketone degradation) in Cohnella phaseoli.
